L-glutamine biosynthesis II (tRNA-dependent)

Organism: Brachypodium distachyon
Source: BrachyCyc Gramene table (computationally predicted pathway/genome database)

Reaction steps:
1. a tRNAGln + L-glutamate + ATP => an L-glutamyl-[tRNAGln] + AMP + diphosphate (EC 6.1.1.24; RXN-9386)
   enzyme: glutamate-tRNA ligase activity, encoded by BRADI2G10180, BRADI3G01950
2. ATP + an L-glutamyl-[tRNAGln] => a 5-phosphooxy-L-glutamyl-[tRNAGln] + ADP (RXN-20082)
   no enzyme is linked to this step in the database
3. L-glutamine + H2O => L-glutamate + ammonia + H+ (EC 3.5.1.38, 3.5.1.2; GLUTAMIN-RXN)
   enzyme: unnamed (annotated "cobalamin biosynthetic process"), encoded by BRADI3G02840, BRADI1G72950
4. a 5-phosphooxy-L-glutamyl-[tRNAGln] + ammonium => an L-glutaminyl-[tRNAGln] + phosphate + H+ (RXN-20083)
   no enzyme is linked to this step in the database
   follows step 2

Genes (4): BRADI2G10180, BRADI3G01950, BRADI3G02840, BRADI1G72950

Identifier: PWY-5921
Pathway class: Aminoacyl-tRNA Charging
Linked pathways: L-glutamate -> L-glutamate Biosynthesis
Evidence in the reference record: computational

Summary (from the reference record of this pathway):
The production of glutaminyl-tRNA-gln can occur in two different ways. In Gram-negative bacteria and in the cytosol of eukaryotic cells, there are separate tRNA synthetases for charging tRNAgln with L-glutamine and tRNAGlu with L-glutamate (see tRNA charging). However, Gram-positive bacteria (such as Bacillus subtilis), archaea and the chloroplasts and mitochondria of eukaryotic cells lack a synthetase for charging tRNAgln with L-glutamine (although in some protists and fungi, it is imported from the cytosol into mitochondria). This results in a misacylation of tRNAgln with L-glutamate by a nondiscriminating glutamyl-tRNAGlx synthetase. A second enzyme, glutamyl-tRNAGln amidotransferase, is used to transamidate the misacylated glutamyl-tRNA(gln) to glutaminyl-tRNA-gln. In [PMID 9342321] and in [PMID 18441100]). Other tRNA-dependent amino acid transformations have been reported for asparaginyl-tRNA, selenocysteinyl-tRNA and formylmethionyl-tRNA (reviewed in [PMID 9048478]).
